Fatty acid biosynthesis in Rhodohalobacter mucosus

Class: Lipid metabolism. Proteins placed by automatic annotation (unreviewed entries).

Member: beta-ketoacyl-[acyl-carrier-protein] synthase III (EC 2.3.1.180). Genes: fabH (DDZ15_03995, A0A316TXP9)
  malonyl-[ACP] + acetyl-CoA + H(+) = 3-oxobutanoyl-[ACP] + CO2 + CoA [RHEA:12080]
Member: 3-oxoacyl-[acyl-carrier-protein] reductase (EC 1.1.1.100). Genes: fabG (DDZ15_04005, A0A316U2H6)
  a (3R)-hydroxyacyl-[ACP] + NADP(+) = a 3-oxoacyl-[ACP] + NADPH + H(+) [RHEA:17397]
Member: beta-ketoacyl-[acyl-carrier-protein] synthase I (EC 2.3.1.41); beta-ketoacyl-[acyl-carrier-protein] synthase II (EC 2.3.1.179). Genes: fabF (DDZ15_13800, A0A316TML1), fabF (DDZ15_04015, A0A316TUD8)
  a fatty acyl-[ACP] + malonyl-[ACP] + H(+) = a 3-oxoacyl-[ACP] + holo-[ACP] + CO2 [RHEA:22836]
  (9Z)-hexadecenoyl-[ACP] + malonyl-[ACP] + H(+) = 3-oxo-(11Z)-octadecenoyl-[ACP] + holo-[ACP] + CO2 [RHEA:55040]
Other members. Genes: acpP (DDZ15_04010, A0A316TSA3), DDZ15_07560 (A0A316TWZ3)
